Pathway: Phenylalanine metabolism - Nakaseomyces glabratus
KEGG pathway cgr00360
Organism: Nakaseomyces glabratus (Eukaryotes > Fungi > Ascomycetes > Saccharomycetes)
Projected from a reference pathway through KEGG orthologs, so not all of it need apply to this organism.
Class: Metabolism > Amino acid metabolism

## Reactions
  Phenylpyruvate <=> L-Phenylalanine. L-Phenylalanine + 2-Oxoglutarate <=> Phenylpyruvate + L-Glutamate (R00694, EC 2.6.1.1, 2.6.1.5, 2.6.1.57, 2.6.1.9). Catalysed by histidinol-phosphate aminotransferase: GVI51_C00957 (2886805); aromatic amino acid aminotransferase I / 2-aminoadipate transaminase: ARO8 (2888210); aromatic amino acid aminotransferase II: ARO9 (2888295); aspartate aminotransferase, cytoplasmic: GVI51_D01793 (2887029), GVI51_J04389 (2889642); aspartate aminotransferase, mitochondrial: GVI51_K08437 (2890321).
  Phenylpyruvate => Phenylacetaldehyde. Phenylpyruvate <=> Phenylacetaldehyde + CO2 (R01377, EC 4.1.1.-). Catalysed by phenylpyruvate decarboxylase: ARO10 (2886449).
  L-Phenylalanine <=> Phenylpyruvate. L-Phenylalanine + Pyruvate <=> Phenylpyruvate + L-Alanine (R00692, EC 2.6.1.58). Catalysed by aromatic amino acid aminotransferase II: ARO9.

## Compounds on the reference map, across all species
Pyruvate; Acetyl-CoA; Succinate; L-Phenylalanine; L-Tyrosine; Acetaldehyde; Succinyl-CoA; Fumarate; Phenylpyruvate; trans-Cinnamate; Benzoyl-CoA; Phenylacetyl-CoA; 2-Hydroxy-2,4-pentadienoate; Phenylacetaldehyde; 4-Hydroxyphenylacetate; 3-(2-Hydroxyphenyl)propanoate; trans-2-Hydroxycinnamate; alpha-Oxo-benzeneacetic acid; 3-Oxoadipyl-CoA; D-Phenylalanine; 2-Phenylacetamide; 2-Hydroxy-3-phenylpropenoate; N-Acetyl-L-phenylalanine; 4-Hydroxy-2-oxopentanoate; 3-(2,3-Dihydroxyphenyl)propanoate; Phenylacetylglutamine; 2-Hydroxy-6-oxonona-2,4-diene-1,9-dioate; Phenethylamine; 3-Hydroxyphenylacetate; Phenylacetylglycine; Phenyllactate; Phenylpropanoate; 2-Hydroxyphenylacetate; Phenylethyl alcohol; 2,6-Dihydroxyphenylacetate; Phenylacetic acid; 3-(3-Hydroxyphenyl)propanoic acid; cis-3-(Carboxy-ethyl)-3,5-cyclo-hexadiene-1,2-diol; trans-3-Hydroxycinnamate; cis-3-(3-Carboxyethenyl)-3,5-cyclohexadiene-1,2-diol; trans-2,3-Dihydroxycinnamate; 2-Hydroxy-6-ketononatrienedioate; 5-Carboxy-2-pentenoyl-CoA; (3S)-3-Hydroxyadipyl-CoA; Phenylglyoxylyl-CoA; 3-Oxo-5,6-dehydrosuberyl-CoA; 3-Oxo-5,6-dehydrosuberyl-CoA semialdehyde; 2-Oxepin-2(3H)-ylideneacetyl-CoA; 2-(1,2-Epoxy-1,2-dihydrophenyl)acetyl-CoA

## Related pathways
  Glycolysis / Gluconeogenesis; Citrate cycle (TCA cycle); Tyrosine metabolism; Phenylalanine, tyrosine and tryptophan biosynthesis
